Cellulose degradation in Cryptococcus amylolentus CBS 6039

Class: Glycan metabolism. Proteins placed by automatic annotation (unreviewed entries).

Other members. Genes: L202_05700 (A0A1E3HN77)
